Pyruvate fermentation to lactate in Streptococcus equinus ATCC 700338

Class: Fermentation. Proteins placed by automatic annotation (unreviewed entries).

Sub-pathway: (S)-lactate from pyruvate
Step 1 of 1: L-lactate dehydrogenase (EC 1.1.1.27). Genes: ldh (HMPREF9319_0996, E0PDS3), ldh (HMPREF9319_1850, E0PG77)
  (S)-lactate + NAD(+) = pyruvate + NADH + H(+) [RHEA:23444]
